Oxidative phosphorylation in Nesterenkonia sandarakina

Class: Energy metabolism. Proteins placed by automatic annotation (unreviewed entries).

Member: cytochrome-c oxidase (EC 7.1.1.9). Genes: BCL67_10773 (A0A2T0YLM0), HNR11_002054 (A0A7Z0E9H0)
  4 Fe(II)-[cytochrome c] + O2 + 8 H(+)(in) = 4 Fe(III)-[cytochrome c] + 2 H2O + 4 H(+)(out) [RHEA:11436]
